Organism: Fermentimonas caenicola. Proteins placed by automatic annotation (unreviewed entries).

Sub-pathway: L-glutamate from L-proline
Step 2 of 2: L-glutamate gamma-semialdehyde dehydrogenase (EC 1.2.1.88). Genes: ING2E5B_1561 (A0A098C062)
  L-glutamate 5-semialdehyde + NAD(+) + H2O = L-glutamate + NADH + 2 H(+) [RHEA:30235]

Pathway: L-proline degradation into L-glutamate (amino-acid degradation) in Fermentimonas caenicola.
